A KEGG organism pathway
Organism: Caldicellulosiruptor saccharolyticus (Prokaryotes > Bacteria > other Bacillota > Caldicellulosiruptor)
Derived from the reference map by orthology, which does not show that the pathway is active here.

## Reaction sequence 1 (genes listed for only part of it)
1) L-Glutamate => L-Glutamyl-tRNA(Glu). tRNA(Glu) + L-Glutamate + ATP <=> L-Glutamyl-tRNA(Glu) + Diphosphate + AMP (R05578, EC 6.1.1.17). Catalysed by glutamyl-tRNA synthetase: Csac_2186.
2) L-Glutamyl-tRNA(Glu) => (S)-4-Amino-5-oxopentanoate. L-Glutamyl-tRNA(Glu) + NADPH + H+ <=> (S)-4-Amino-5-oxopentanoate + tRNA(Glu) + NADP+ (R04109, EC 1.2.1.70). Catalysed by glutamyl-tRNA reductase: Csac_1649.
3) (S)-4-Amino-5-oxopentanoate => 5-Aminolevulinate. 5-Aminolevulinate <=> (S)-4-Amino-5-oxopentanoate (R02272, EC 5.4.3.8). Catalysed by glutamate-1-semialdehyde 2,1-aminomutase: Csac_1654.
4) 5-Aminolevulinate => Porphobilinogen. 2 5-Aminolevulinate <=> Porphobilinogen + 2 H2O (R00036, EC 4.2.1.24). Catalysed by porphobilinogen synthase: Csac_1653.
5) Porphobilinogen => Hydroxymethylbilane. 4 Porphobilinogen + H2O <=> Hydroxymethylbilane + 4 Ammonia (R00084, EC 2.5.1.61). Catalysed by hydroxymethylbilane synthase: Csac_1651.
6) Hydroxymethylbilane => Uroporphyrinogen III. Hydroxymethylbilane <=> Uroporphyrinogen III + H2O (R03165, EC 4.2.1.75). Catalysed by uroporphyrinogen III methyltransferase / synthase: Csac_1652.
7) Uroporphyrinogen III => Coproporphyrinogen III. Uroporphyrinogen III <=> Coproporphyrinogen III + 4 CO2 (R03197, EC 4.1.1.37). Catalysed by uroporphyrinogen decarboxylase: Csac_2695.
8) Coproporphyrinogen III => Protoporphyrinogen IX. Reaction R03220 or R06895. No gene is listed for this step.
9) Protoporphyrinogen IX => Protoporphyrin. Reaction R03222 or R09489 or R12605. No gene is listed for this step.
10) Protoporphyrin => Heme. Reaction R00310. No gene is listed for this step.

## Reaction sequence 2 (genes listed for only part of it)
1) L-Glutamyl-tRNA(Glu) => (S)-4-Amino-5-oxopentanoate. Reaction R04109 (Csac_1649), as in step 2 of reaction sequence 1.
2) (S)-4-Amino-5-oxopentanoate => 5-Aminolevulinate. Reaction R02272 (Csac_1654), as in step 3 of reaction sequence 1.
3) 5-Aminolevulinate => Porphobilinogen. Reaction R00036 (Csac_1653), as in step 4 of reaction sequence 1.
4) Porphobilinogen => Hydroxymethylbilane. Reaction R00084 (Csac_1651), as in step 5 of reaction sequence 1.
5) Hydroxymethylbilane => Uroporphyrinogen III. Reaction R03165 (Csac_1652), as in step 6 of reaction sequence 1.
6) Uroporphyrinogen III => Precorrin 2. 2 S-Adenosyl-L-methionine + Uroporphyrinogen III <=> 2 S-Adenosyl-L-homocysteine + Precorrin 2 (R03194, EC 2.1.1.107). Catalysed by uroporphyrinogen III methyltransferase / synthase: Csac_1652.
7) Precorrin 2 => Sirohydrochlorin. Precorrin 2 + NAD+ <=> Sirohydrochlorin + NADH + H+ (R03947, EC 1.3.1.76). Catalysed by precorrin-2 dehydrogenase: Csac_1650.
8) Sirohydrochlorin => Siroheme. Reaction R02864. No gene is listed for this step.

## Further reactions
  12,18-Didecarboxysiroheme <=> Fe-coproporphyrin III (R12001). Catalysed by Fe-coproporphyrin III synthase: Csac_1125.
  Uroporphyrinogen I => Coproporphyrinogen I. Uroporphyrinogen I <=> Coproporphyrinogen I + 4 CO2 (R04972, EC 4.1.1.37). Catalysed by uroporphyrinogen decarboxylase: Csac_2695.
  Fe2+ => Fe3+. Oxygen + 4 Fe2+ + 4 H+ <=> 4 Fe3+ + 2 H2O (R00078, EC 1.16.3.1). Catalysed by bacterioferritin: Csac_2291.

This pathway is Porphyrin metabolism - Caldicellulosiruptor saccharolyticus.
KEGG pathway csc00860
Class: Metabolism > Metabolism of cofactors and vitamins
